Bacterial secretion system - Octadecabacter antarcticus
KEGG pathway oat03070
Organism: Octadecabacter antarcticus (Prokaryotes > Bacteria > Alphaproteobacteria > Octadecabacter)
Derived from the reference map by orthology, which does not show that the pathway is active here.
Class: Environmental Information Processing > Membrane transport

Gram-negative bacteria secrete a wide range of proteins whose functions include biogenesis of organelles, such as pilli and flagella, nutrient acquisition, virulence, and efflux of drugs and other toxins. Six distinct secretion systems have been shown to mediate protein export through the inner and outer membranes of Gram-negative bacteria. These pathways are highly conserved throughout the Gram-negative bacterial species. In Gram-positive bacteria, secreted proteins are commonly translocated across the single membrane by the Sec pathway or the two-arginine (Tat) pathway.

## Genes
OAN307_c34640: OEP family efflux transporter [K12340]
secDF (OAN307_c21660): protein export membrane protein SecD/SecF-fusion protein [K12257]
secE (OAN307_c03370): preprotein translocase subunit SecE [K03073]
OAN307_c16150: hpreprotein translocase SecG-like protein [K03075]
secY (OAN307_c43960): preprotein translocase subunit SecY [K03076]
yajC (OAN307_c21640): membrane protein associated with general secretory pathway [K03210]
oxaA (OAN307_c43770): inner membrane protein OxaA [K03217]
secA (OAN307_c46620): protein translocase subunit SecA [K03070; EC 7.4.2.8]
OAN307_c15240: putative cell division protein [K03110]
secB (OAN307_c48060): protein-export protein SecB [K03071]
ffh (OAN307_c06420): signal recognition particle protein Ffh [K03106; EC 3.6.5.4]
tatA (OAN307_c21290): putative sec-independent protein translocase protein TatA [K03116]
tatB (OAN307_c21300): putative sec-independent protein translocase protein TatB [K03117]
tatC (OAN307_c21310): putative sec-independent protein translocase protein TatC [K03118]
